Organism: Desulfobacula toluolica Tol2, genome GCF_000307105.1 (Thermodesulfobacteriota); 11 of 18 orthologous groups of one pathway present.

- GlpA, Glycerol-3-phosphate dehydrogenase (COG0578; EC 1.1.5.3): TOL2_RS01640 (WP_014955821.1, 519 aa)
  a quinone + sn-glycerol 3-phosphate = dihydroxyacetone phosphate + a quinol
- GpsA, Glycerol-3-phosphate dehydrogenase (COG0240; EC 1.1.1.94): TOL2_RS08670 (WP_232508107.1, 347 aa)
  (1) sn-glycerol 3-phosphate + NAD(+) = dihydroxyacetone phosphate + NADH + H(+). (2) sn-glycerol 3-phosphate + NADP(+) = dihydroxyacetone phosphate + NADPH + H(+)
- Idi, Isopentenyldiphosphate isomerase (COG1443; EC 5.3.3.2): TOL2_RS08570 (WP_014957099.1, 181 aa), TOL2_RS14485 (WP_014958149.1, 204 aa)
  isopentenyl diphosphate = dimethylallyl diphosphate
- LldD, Isopentenyl-diphosphate delta-isomerase (COG1304; EC 5.3.3.2): TOL2_RS09295 (WP_014957238.1, 396 aa)
  isopentenyl diphosphate = dimethylallyl diphosphate
- Dxr, 1-deoxy-D-xylulose 5-phosphate reductoisomerase (COG0743; EC 1.1.1.267): TOL2_RS08815 (WP_014957147.1, 382 aa)
  2-C-methyl-D-erythritol 4-phosphate + NADP(+) = 1-deoxy-D-xylulose 5-phosphate + NADPH + H(+)
- IspA, Geranylgeranyl pyrophosphate synthase (COG0142; EC 2.5.1.10): TOL2_RS10645 (WP_148278214.1, 304 aa), TOL2_RS22835 (WP_014959643.1, 327 aa)
  isopentenyl diphosphate + (2E)-geranyl diphosphate = (2E,6E)-farnesyl diphosphate + diphosphate
- IspD, 2-C-methyl-D-erythritol 4-phosphate cytidylyltransferase (COG1211; EC 2.7.7.60): TOL2_RS12620 (WP_014957825.1, 236 aa)
  2-C-methyl-D-erythritol 4-phosphate + CTP + H(+) = 4-CDP-2-C-methyl-D-erythritol + diphosphate
- IspE, 4-diphosphocytidyl-2-C-methyl-D-erythritol 2-phosphate synthase (COG1947; EC 2.7.1.148): TOL2_RS06435 (WP_014956703.1, 292 aa)
  4-CDP-2-C-methyl-D-erythritol + ATP = 4-CDP-2-C-methyl-D-erythritol 2-phosphate + ADP + H(+)
- IspF, 2-C-methyl-D-erythritol 2,4-cyclodiphosphate synthase (COG0245; EC 4.6.1.12): TOL2_RS05945 (WP_014956609.1, 167 aa)
  4-CDP-2-C-methyl-D-erythritol 2-phosphate = 2-C-methyl-D-erythritol 2,4-cyclic diphosphate + CMP
- IspG, 4-hydroxy-3-methylbut-2-enyl diphosphate synthase IspG/GcpE (COG0821; EC 1.17.7.1;EC 1.17.7.3): TOL2_RS21220 (WP_014959329.1, 364 aa)
  (2E)-4-hydroxy-3-methylbut-2-enyl diphosphate + 2 oxidized [2Fe-2S]-[ferredoxin] + H2O = 2-C-methyl-D-erythritol 2,4-cyclic diphosphate + 2 reduced [2Fe-2S]-[ferredoxin] + H(+); (2E)-4-hydroxy-3-methylbut-2-enyl diphosphate + oxidized [flavodoxin] + H2O + 2 H(+) = 2-C-methyl-D-erythritol 2,4-cyclic diphosphate + reduced [flavodoxin]
- IspH, 4-Hydroxy-3-methylbut-2-enyl diphosphate reductase IspH (COG0761; EC 1.17.7.4): TOL2_RS19375 (WP_014958981.1, 570 aa)
  (1) isopentenyl diphosphate + 2 oxidized [2Fe-2S]-[ferredoxin] + H2O = (2E)-4-hydroxy-3-methylbut-2-enyl diphosphate + 2 reduced [2Fe-2S]-[ferredoxin] + 2 H(+). (2) dimethylallyl diphosphate + 2 oxidized [2Fe-2S]-[ferredoxin] + H2O = (2E)-4-hydroxy-3-methylbut-2-enyl diphosphate + 2 reduced [2Fe-2S]-[ferredoxin] + 2 H(+)
Not found in this genome: DAK1 (COG2376), GldA (COG0371), PksG (COG3425), HMG1 (COG1257), ERG12 (COG1577), ERG8 (COG3890), MVD1 (COG3407)

Pathway or system: Isoprenoid biosynthesis.
